Fatty acid biosynthesis in Nocardia cerradoensis

Class: Lipid metabolism. Proteins placed by automatic annotation (unreviewed entries).

Member: beta-ketoacyl-[acyl-carrier-protein] synthase III (EC 2.3.1.180). Genes: fabH_1 (B7C42_00993, A0A231HAX9)
  malonyl-[ACP] + acetyl-CoA + H(+) = 3-oxobutanoyl-[ACP] + CO2 + CoA [RHEA:12080]
Member: biotin carboxylase (EC 6.3.4.14). Genes: accB (B7C42_05933, A0A231GZA3)
  N(6)-biotinyl-L-lysyl-[protein] + hydrogencarbonate + ATP = N(6)-carboxybiotinyl-L-lysyl-[protein] + ADP + phosphate + H(+) [RHEA:13501]
Other members. Genes: B7C42_03900 (A0A231H626), acpM_1 (B7C42_02859, A0A231H7A7)
